Organism: Dendrobium catenatum. Proteins placed by automatic annotation (unreviewed entries).

Sub-pathway: (S)-allantoin from urate
Step 1 of 3: factor independent urate hydroxylase (EC 1.7.3.3). Genes: MA16_Dca000162 (A0A2I0WT32)
  urate + O2 + H2O = 5-hydroxyisourate + H2O2 [RHEA:21368]

Not placed at a step:
Other members. Genes: MA16_Dca025456 (A0A2I0VLX7)

Pathway: urate degradation (purine metabolism) in Dendrobium catenatum.
